L-proline biosynthesis in Lepidopterella palustris CBS 459.81

Class: Amino-acid biosynthesis. Proteins placed by automatic annotation (unreviewed entries).

Sub-pathway: L-glutamate 5-semialdehyde from L-glutamate
Step 2 of 2: glutamate-5-semialdehyde dehydrogenase (EC 1.2.1.41). Genes: K432DRAFT_382509 (A0A8E2JF65)
  L-glutamate 5-semialdehyde + phosphate + NADP(+) = L-glutamyl 5-phosphate + NADPH + H(+) [RHEA:19541]

Sub-pathway: L-glutamate 5-semialdehyde from L-ornithine
Step 1 of 1: ornithine aminotransferase (EC 2.6.1.13). Genes: K432DRAFT_423800 (A0A8E2EG01)
  a 2-oxocarboxylate + L-ornithine = L-glutamate 5-semialdehyde + an L-alpha-amino acid [RHEA:13877]

Sub-pathway: L-proline from L-glutamate 5-semialdehyde
Step 1 of 1: pyrroline-5-carboxylate reductase (EC 1.5.1.2). Genes: K432DRAFT_360235 (A0A8E2JBN1)
  L-proline + NADP(+) = (S)-1-pyrroline-5-carboxylate + NADPH + 2 H(+) [RHEA:14109]
